Organism: Halalkalibacter hemicellulosilyticusJCM 9152. Proteins placed by automatic annotation (unreviewed entries).

Other members. Genes: JCM9152_735 (W4QBI7), JCM9152_3691 (W4QJ70), JCM9152_4511 (W4QLG4)

Pathway: xylan degradation (glycan degradation) in Halalkalibacter hemicellulosilyticusJCM 9152.
